Organism: Magnolia biondii
Source: MapMan bin assignment (PLAZA 5.0)

Genes assigned to this bin (1):
- MBI04_g33895_MAGBIO

MapMan bin: Protein homeostasis > ubiquitin-proteasome system > N-degron pathways > Arg/N-degron pathway > N-terminal modification > Nt-asparagine amidase (NTAN)
Identifier: 19.2.1.2.1.4
Parent bin: Protein homeostasis > ubiquitin-proteasome system > N-degron pathways > Arg/N-degron pathway > N-terminal modification
